# Photosynthesis > photophosphorylation > chlororespiration > NADH dehydrogenase-like (NDH) complex

Organism: Physcomitrium patens
Source: MapMan bin assignment (MapMan store resource 542)

Photosynthesis > photophosphorylation > chlororespiration > NADH dehydrogenase-like (NDH) complex > membrane subcomplex M (7):
- q6yxp8|nu1c_phypa
- q6yxq0|nu6c_phypa
- q6yxq1|nu4lc_phypa
- q6yxq3|nu4c_phypa
- q6yxq6|nu5c_phypa
- q6yxr0|nu3c_phypa
- q6yxr9|nu2c_phypa

Photosynthesis > photophosphorylation > chlororespiration > NADH dehydrogenase-like (NDH) complex > subcomplex A (9):
q6yxp7|ndhh_phypa, q6yxp9|ndhi_phypa, pp3c10_12660v3.1, pp3c24_18490v3.1, q6yxq9|ndhk_phypa, pp3c1_14910v3.1, pp3c3_15360v3.1, q6yxq8|ndhj_phypa, pp3c1_14760v3.1

Photosynthesis > photophosphorylation > chlororespiration > NADH dehydrogenase-like (NDH) complex > subcomplex B (4):
pp3c15_23280v3.1, pp3c16_3930v3.1, pp3c21_10470v3.1, pp3c9_19250v3.1

Photosynthesis > photophosphorylation > chlororespiration > NADH dehydrogenase-like (NDH) complex > lumen subcomplex L (4):
- pp3c1_3210v3.1
- pp3c13_5300v3.1
- pp3c24_9660v3.1
- pp3c5_4110v3.1

Photosynthesis > photophosphorylation > chlororespiration > NADH dehydrogenase-like (NDH) complex > electron donor-binding subcomplex E (5):
pp3c11_19730v3.1, pp3c12_9640v3.1, pp3c16_11130v3.1, pp3c2_17900v3.1, pp3c4_14700v3.1

Photosynthesis > photophosphorylation > chlororespiration > NADH dehydrogenase-like (NDH) complex > assembly and maintenance (16):
- pp3c25_5270v3.1
- pp3c5_24580v3.1
- pp3c6_20400v3.1
- pp3c22_2510v3.1
- pp3c15_1410v3.1
- pp3c6_26210v3.1
- pp3c20_10740v3.1
- pp3c21_9920v3.1
- pp3c16_5890v3.1
- pp3c3_19300v3.1
- pp3c24_12180v3.1
- pp3c27_5110v3.1
- pp3c16_4660v3.1
- pp3c11_19690v3.1
- pp3c19_19090v3.1
- pp3c8_16290v3.1

Identifier: 1.1.8.1
Parent bin: Photosynthesis > photophosphorylation > chlororespiration
Child terms with annotated genes: Photosynthesis > photophosphorylation > chlororespiration > NADH dehydrogenase-like (NDH) complex > membrane subcomplex M (7); Photosynthesis > photophosphorylation > chlororespiration > NADH dehydrogenase-like (NDH) complex > subcomplex A (9); Photosynthesis > photophosphorylation > chlororespiration > NADH dehydrogenase-like (NDH) complex > subcomplex B (4); Photosynthesis > photophosphorylation > chlororespiration > NADH dehydrogenase-like (NDH) complex > lumen subcomplex L (4); Photosynthesis > photophosphorylation > chlororespiration > NADH dehydrogenase-like (NDH) complex > electron donor-binding subcomplex E (5); Photosynthesis > photophosphorylation > chlororespiration > NADH dehydrogenase-like (NDH) complex > assembly and maintenance (16)
